Regulon: Do019134.1 targets
Species: Dichanthelium oligosanthes
Database: PlantRegMap
Method: promoter scan with the factor's binding motif, no further support

Genes with the motif in their promoter (124):
Do005914.1, Do001628.1, Do027330.1, Do016050.1, Do015128.1, Do010466.1, Do026302.1, Do008383.1, Do008679.1, Do002787.1, Do020370.1, Do017127.1, Do025215.1, Do010354.1, Do006449.1, Do008748.1, Do000709.1, Do014256.1, Do020821.1, Do018146.1, Do010045.1, Do010767.1, Do023042.1, Do022108.1, Do003278.1,
Do003879.1, Do024982.1, Do009791.1, Do017652.1, Do013875.1, Do022091.1, Do014499.1, Do002105.1, Do026827.1, Do017770.1, Do023666.1, Do008485.1, Do004846.1, Do006185.1, Do000398.1, Do007482.1, Do006842.1, Do026805.1, Do011703.1, Do013345.1, Do019521.1, Do022324.1, Do007156.1, Do025383.1, Do026849.1,
Do022327.1, Do002142.1, Do024954.1, Do024609.1, Do020495.1, Do012290.1, Do010663.1, Do001937.1, Do004283.1, Do027839.1, Do000007.1, Do028721.1, Do005731.1, Do005818.1, Do007833.1, Do027758.1, Do019276.1, Do014968.1, Do008060.1, Do020081.1, Do029622.1, Do020452.1, Do009106.1, Do002742.1, Do018248.1,
Do018092.1, Do029544.1, Do020949.1, Do000307.1, Do026717.1, Do002129.1, Do017324.1, Do002161.1, Do027678.1, Do008028.1, Do009477.1, Do011239.1, Do020575.1, Do025565.1, Do019840.1, Do016390.1, Do009349.1, Do012651.1, Do012284.1, Do005135.1, Do009299.1, Do008613.1, Do019716.1, Do022518.1, Do029260.1,
Do011042.1, Do015174.1, Do013880.1, Do001302.1, Do002878.1, Do008457.1, Do019240.1, Do004639.1, Do025272.1, Do009082.1, Do021067.1, Do014232.1, Do008635.1, Do002640.1, Do011440.1, Do015893.1, Do015897.1, Do029432.1, Do014705.1, Do016718.1, Do001864.1, Do019106.1, Do014280.1, Do015578.1
